L-tyrosine biosynthesis in Paenibacillus lemnae

Class: Amino-acid biosynthesis. Proteins placed by automatic annotation (unreviewed entries).

Sub-pathway: (4-hydroxyphenyl)pyruvate from prephenate (NAD(+) route)
Step 1 of 1: prephenate dehydrogenase (EC 1.3.1.12). Genes: HII30_14560 (A0A848M8L6)
  prephenate + NAD(+) = 3-(4-hydroxyphenyl)pyruvate + CO2 + NADH [RHEA:13869]
